Polycomb repressive complex - Yamadazyma tenuis
KEGG pathway cten03083
Organism: Yamadazyma tenuis (Eukaryotes > Fungi > Ascomycetes > Pichiomycetes)
Genes are placed on KEGG's reference pathway by orthology. The organism may not use every step.
Class: Genetic Information Processing > Chromosome

Genes
  SKP1 (18246763): S-phase kinase-associated protein 1 [K03094]
  CKB2 (18246707): casein kinase II subunit beta [K03115]
  CKB1 (18248414): casein kinase II subunit beta [K03115]
  RPD31 (18248120): histone deacetylase [K06067; EC 3.5.1.98]
  UBC4 (18246473): Ubiquitin-conjugating enzyme E2 4 [K06689; EC 2.3.2.23]
  HAT2 (18248335): histone-binding protein RBBP4 [K10752]
  MSI1 (18249113): histone-binding protein RBBP4 [K10752]
  UBP15 (18245449): ubiquitin-specific protease ubp15 [K11838; EC 3.4.19.12]
  IPI1 (18245816): pre-rRNA-processing protein IPI1 [K14827]
